# Peptidoglycan biosynthesis - Fusobacterium gonidiaformans
KEGG pathway fgo00550
Organism: Fusobacterium gonidiaformans (Prokaryotes > Bacteria > Fusobacteriota > Fusobacterium)
Projected from a reference pathway through KEGG orthologs, so not all of it need apply to this organism.
Class: Metabolism > Glycan biosynthesis and metabolism

Reactions
- UDP-N-acetyl-alpha-D-glucosamine => UDP-N-acetyl-3-(1-carboxyvinyl)-D-glucosamine. Phosphoenolpyruvate + UDP-N-acetyl-alpha-D-glucosamine <=> UDP-N-acetyl-3-(1-carboxyvinyl)-D-glucosamine + Orthophosphate (R00660, EC 2.5.1.7). Catalysed by UDP-N-acetylglucosamine 1-carboxyvinyltransferase: murA (C4N16_01195).
- UDP-N-acetyl-3-(1-carboxyvinyl)-D-glucosamine => UDP-N-acetylmuramate. UDP-N-acetylmuramate + NAD+ <=> UDP-N-acetyl-3-(1-carboxyvinyl)-D-glucosamine + NADH + H+ (R03191, EC 1.3.1.98). Catalysed by UDP-N-acetylmuramate dehydrogenase: C4N16_01145.
- UDP-N-acetylmuramate => UDP-N-acetylmuramoyl-L-alanine. ATP + UDP-N-acetylmuramate + L-Alanine <=> ADP + Orthophosphate + UDP-N-acetylmuramoyl-L-alanine (R03193, EC 6.3.2.8). Catalysed by UDP-N-acetylmuramate--alanine ligase: murC (C4N16_01150).
- UDP-N-acetylmuramoyl-L-alanine => UDP-N-acetylmuramoyl-L-alanyl-D-glutamate. ATP + UDP-N-acetylmuramoyl-L-alanine + D-Glutamate <=> ADP + Orthophosphate + UDP-N-acetylmuramoyl-L-alanyl-D-glutamate (R02783, EC 6.3.2.9). Catalysed by UDP-N-acetylmuramoylalanine--D-glutamate ligase: murD (C4N16_01160).
- UDP-N-acetylmuramoyl-L-alanyl-gamma-D-glutamyl-L-lysine + D-Alanyl-D-alanine => UDPMurNAc(oyl-L-Ala-D-gamma-Glu-L-Lys-D-Ala-D-Ala). ATP + UDP-N-acetylmuramoyl-L-alanyl-gamma-D-glutamyl-L-lysine + D-Alanyl-D-alanine <=> ADP + Orthophosphate + UDPMurNAc(oyl-L-Ala-D-gamma-Glu-L-Lys-D-Ala-D-Ala) (R04573, EC 6.3.2.10). Catalysed by UDP-N-acetylmuramoyl-tripeptide--D-alanyl-D-alanine ligase: C4N16_01170.
- UDPMurNAc(oyl-L-Ala-D-gamma-Glu-L-Lys-D-Ala-D-Ala) + di-trans,poly-cis-Undecaprenyl phosphate => MurAc(oyl-L-Ala-D-gamma-Glu-L-Lys-D-Ala-D-Ala)-diphospho-undecaprenol. UDPMurNAc(oyl-L-Ala-D-gamma-Glu-L-Lys-D-Ala-D-Ala) + di-trans,poly-cis-Undecaprenyl phosphate <=> UMP + MurAc(oyl-L-Ala-D-gamma-Glu-L-Lys-D-Ala-D-Ala)-diphospho-undecaprenol (R05629, EC 2.7.8.13). Catalysed by phospho-N-acetylmuramoyl-pentapeptide-transferase: mraY (C4N16_01165).
- MurAc(oyl-L-Ala-D-gamma-Glu-L-Lys-D-Ala-D-Ala)-diphospho-undecaprenol => Undecaprenyl-diphospho-N-acetylmuramoyl-(N-acetylglucosamine)-L-alanyl-gamma-D-glutamyl-L-lysyl-D-alanyl-D-alanine. MurAc(oyl-L-Ala-D-gamma-Glu-L-Lys-D-Ala-D-Ala)-diphospho-undecaprenol + UDP-N-acetyl-alpha-D-glucosamine <=> Undecaprenyl-diphospho-N-acetylmuramoyl-(N-acetylglucosamine)-L-alanyl-gamma-D-glutamyl-L-lysyl-D-alanyl-D-alanine + UDP (R05662, EC 2.4.1.227). Catalysed by UDP-N-acetylglucosamine--N-acetylmuramyl-(pentapeptide) pyrophosphoryl-undecaprenol N-acetylglucosamine transferase: murG (C4N16_01155).
- UDP-N-acetylmuramoyl-L-alanyl-D-glutamate => UDP-N-acetylmuramoyl-L-alanyl-gamma-D-glutamyl-meso-2,6-diaminopimelate. ATP + UDP-N-acetylmuramoyl-L-alanyl-D-glutamate + meso-2,6-Diaminoheptanedioate <=> ADP + Orthophosphate + UDP-N-acetylmuramoyl-L-alanyl-gamma-D-glutamyl-meso-2,6-diaminopimelate (R02788, EC 6.3.2.13). Catalysed by UDP-N-acetylmuramoyl-L-alanyl-D-glutamate--2,6-diaminopimelate ligase: C4N16_01660.
- UDP-N-acetylmuramoyl-L-alanyl-gamma-D-glutamyl-meso-2,6-diaminopimelate + D-Alanyl-D-alanine => UDP-N-acetylmuramoyl-L-alanyl-D-glutamyl-6-carboxy-L-lysyl-D-alanyl-D-alanine. ATP + UDP-N-acetylmuramoyl-L-alanyl-gamma-D-glutamyl-meso-2,6-diaminopimelate + D-Alanyl-D-alanine <=> ADP + Orthophosphate + UDP-N-acetylmuramoyl-L-alanyl-D-glutamyl-6-carboxy-L-lysyl-D-alanyl-D-alanine (R04617, EC 6.3.2.10). Catalysed by UDP-N-acetylmuramoyl-tripeptide--D-alanyl-D-alanine ligase: C4N16_01170.
- UDP-N-acetylmuramoyl-L-alanyl-D-glutamyl-6-carboxy-L-lysyl-D-alanyl-D-alanine + di-trans,poly-cis-Undecaprenyl phosphate => Undecaprenyl-diphospho-N-acetylmuramoyl-L-alanyl-D-glutamyl-meso-2,6-diaminopimeloyl-D-alanyl-D-alanine. UDP-N-acetylmuramoyl-L-alanyl-D-glutamyl-6-carboxy-L-lysyl-D-alanyl-D-alanine + di-trans,poly-cis-Undecaprenyl phosphate <=> UMP + Undecaprenyl-diphospho-N-acetylmuramoyl-L-alanyl-D-glutamyl-meso-2,6-diaminopimeloyl-D-alanyl-D-alanine (R05630, EC 2.7.8.13). Catalysed by phospho-N-acetylmuramoyl-pentapeptide-transferase: mraY.
- Undecaprenyl-diphospho-N-acetylmuramoyl-L-alanyl-D-glutamyl-meso-2,6-diaminopimeloyl-D-alanyl-D-alanine => Undecaprenyl-diphospho-N-acetylmuramoyl-(N-acetylglucosamine)-L-alanyl-D-glutamyl-meso-2,6-diaminopimeloyl-D-alanyl-D-alanine. Undecaprenyl-diphospho-N-acetylmuramoyl-L-alanyl-D-glutamyl-meso-2,6-diaminopimeloyl-D-alanyl-D-alanine + UDP-N-acetyl-alpha-D-glucosamine <=> Undecaprenyl-diphospho-N-acetylmuramoyl-(N-acetylglucosamine)-L-alanyl-D-glutamyl-meso-2,6-diaminopimeloyl-D-alanyl-D-alanine + UDP (R05032, EC 2.4.1.227). Catalysed by UDP-N-acetylglucosamine--N-acetylmuramyl-(pentapeptide) pyrophosphoryl-undecaprenol N-acetylglucosamine transferase: murG.
- UDP-N-acetyl-3-(1-carboxyvinyl)-D-glucosamine => UDP-N-acetylmuramate. UDP-N-acetylmuramate + NADP+ <=> UDP-N-acetyl-3-(1-carboxyvinyl)-D-glucosamine + NADPH + H+ (R03192, EC 1.3.1.98). Catalysed by UDP-N-acetylmuramate dehydrogenase: C4N16_01145.
- D-Alanine <=> D-Alanyl-D-alanine. ATP + 2 D-Alanine <=> ADP + Orthophosphate + D-Alanyl-D-alanine (R01150, EC 6.3.2.4). Catalysed by D-alanine-D-alanine ligase: C4N16_01140.
- trans,trans-Farnesyl diphosphate => di-trans,poly-cis-Undecaprenyl diphosphate. trans,trans-Farnesyl diphosphate + 8 Isopentenyl diphosphate <=> di-trans,poly-cis-Undecaprenyl diphosphate + 8 Diphosphate (R06447, EC 2.5.1.31). Catalysed by undecaprenyl diphosphate synthase: C4N16_02435.
- di-trans,poly-cis-Undecaprenyl diphosphate => di-trans,poly-cis-Undecaprenyl phosphate. di-trans,poly-cis-Undecaprenyl diphosphate + H2O <=> di-trans,poly-cis-Undecaprenyl phosphate + Orthophosphate (R05627, EC 3.6.1.27). Catalysed by undecaprenyl-diphosphatase: C4N16_04685.

Other genes on the map
- C4N16_04965: penicillin-binding protein [K05366; EC 2.4.99.28, 3.4.16.4]
- C4N16_00380: FtsW/RodA/SpoVE family cell cycle protein [K03588; EC 2.4.99.28]
- C4N16_00675: rod shape-determining protein RodA [K05837; EC 2.4.99.28]
- mrdA (C4N16_02760): penicillin-binding protein 2 [K05515; EC 3.4.16.4]
- C4N16_04145: PASTA domain-containing protein [K08384]
- C4N16_07170: D-alanyl-D-alanine carboxypeptidase [K07258; EC 3.4.16.4]
